One subsystem of Chlorella Ohadii GEM (fayazsoleymani/c_ohadii_GEM), a genome-scale metabolic model of Chlorella ohadii: 7 reactions and 14 genes.

1. triosephosphate isomerase;D-glyceraldehyde-3-phosphate aldose-ketose-isomerase;triose phosphate isomerase;triose-phosphate isomerase
   D-glyceraldehyde 3-phosphate → glycerone phosphate  (chloroplast)
   Genes: KAI7844483.1 or KAI7844482.1 or KAI7837786.1

2. fructose-1,6-bisphosphate aldolase;D-fructose-1,6-bisphosphate D-glyceraldehyde-3-phosphate-lyase (glycerone-phosphate-forming);fructose bisphosphate aldolase;fructose-bisphosphate aldolase;D-fructose 1,6-bisphosphate aldolase, EC 4.1.2.13
   D-glyceraldehyde 3-phosphate + glycerone phosphate → beta-D-fructose 1,6-bisphosphate  (chloroplast)
   Genes: KAI7838012.1 or KAI7844816.1 or KAI7840764.1 or KAI7838013.1 or KAI7840511.1

3. triosephosphate isomerase;D-glyceraldehyde-3-phosphate aldose-ketose-isomerase;triose phosphate isomerase;triose-phosphate isomerase_cytoplasm
   D-glyceraldehyde 3-phosphate → glycerone phosphate  (cytoplasm)
   Genes: KAI7844483.1 or KAI7844482.1

4. triosephosphate isomerase;D-glyceraldehyde-3-phosphate aldose-ketose-isomerase;triose phosphate isomerase;triose-phosphate isomerase_mitochondrion
   D-glyceraldehyde 3-phosphate → glycerone phosphate  (mitochondrion)
   Genes: KAI7837786.1

5. phosphoglycerate enolase;phosphopyruvate hydratase, EC 4.2.1.11
   phosphoenolpyruvate + H2O → 2-phospho-D-glycerate  (cytoplasm)
   Genes: KAI7836164.1

6. 2,3-bisphosphoglycerate-independent phosphoglycerate mutase;2,3-bisphosphoglycerate-dependent phosphoglycerate mutase;cofactor-independent phosphoglycerate mutase, EC 5.4.2.12
   2-phospho-D-glycerate → 3-phospho-D-glycerate  (cytoplasm)
   Genes: KAI7842857.1 or KAI7837955.1 or KAI7845742.1

7. glucose-6-phosphate isomerase;phosphoglucose isomerase;phosphohexose isomerase;glucose 6-phosphate isomerase;Glucose-6-phosphate isomerase, EC 5.3.1.9
   D-glucopyranose-6-phosphate → 6-O-phosphonato-beta-D-fructofuranose  (cytoplasm)
   Genes: KAI7835527.1 and KAI7837397.1 Closed in the default model.

Subsystem: glycolysis V (Pyrococcus)